A KEGG organism pathway
Organism: Paenibacillus aurantius (Prokaryotes > Bacteria > Bacilli > Paenibacillus)
The steps and any description are KEGG's general ones. This genome's genes are matched to them by orthology.

## Reactions
* Phenol => 4-Hydroxybenzoate. 4-Hydroxybenzoate <=> Phenol + CO2 (R01238, EC 4.1.1.61). Catalysed by 4-hydroxybenzoate decarboxylase subunit C: MJA45_06235.
* Benzamide => Benzoate. Benzamide + H2O <=> Benzoate + Ammonia (R05590, EC 3.5.1.4). Catalysed by amidase: MJA45_18560, MJA45_21860.

The pathway described above: Aminobenzoate degradation - Paenibacillus aurantius
KEGG pathway paun00627
Class: Metabolism > Xenobiotics biodegradation and metabolism
